CDP-diacylglycerol biosynthesis in Nocardia fluminea

Class: Phospholipid metabolism. Proteins placed by automatic annotation (unreviewed entries).

Sub-pathway: CDP-diacylglycerol from sn-glycerol 3-phosphate
Step 3 of 3: phosphatidate cytidylyltransferase (EC 2.7.7.41). Genes: ATK86_4997 (A0A2N3VG07)
  a 1,2-diacyl-sn-glycero-3-phosphate + CTP + H(+) = a CDP-1,2-diacyl-sn-glycerol + diphosphate [RHEA:16229]
